Organism: Arabidopsis thaliana
Source: MapMan bin assignment (PLAZA 5.0)

Genes assigned to this bin (2):
- AT5G16800 (Acyl-CoA N-acyltransferases (NAT) superfamily protein)
- MCC1 (MEIOTIC CONTROL OF CROSSOVERS1)

MapMan bin: Protein modification > acetylation > N-terminal acetylase (NAA60)
Identifier: 18.2.7
Parent bin: Protein modification > acetylation
